Nitrogen metabolism in Candidatus Accumulibacter phosphatis
Subsystem of KBase model GCF_000024165.1, a genome-scale metabolic model of Candidatus Accumulibacter phosphatis. It holds 5 reactions and 13 genes.
The model file names no subsystems; reactions are grouped by the subsystem or pathway that their identifiers have in BiGG, VMH, KEGG or MetaCyc, so a group may be only a fragment of its pathway.

- H+ + H2CO3 ⇌ H2O + CO2 in the cytosol. carbonate hydro-lyase (carbon-dioxide-forming) (EC 4.2.1.1), encoded by CAP2UW1_RS21540 and CAP2UW1_RS06485 and CAP2UW1_RS08035 and CAP2UW1_RS06965.
- 16 H2O + 16 ATP + N2 + 8 Reducedferredoxin ⇌ 16 ADP + 16 Phosphate + 2 NH3 + 6 H+ + 8 Oxidizedferredoxin + H2 in the cytosol. reduced ferredoxin:dinitrogen oxidoreductase (ATP-hydrolysing) (EC 1.18.6.1), encoded by CAP2UW1_RS22085 or CAP2UW1_RS22090 or CAP2UW1_RS22080.
- H2O + Cytochrome c3+ + NO ⇌ 2 H+ + Nitrite + Cytochrome c2+ in the cytosol. nitric-oxide:ferricytochrome-c oxidoreductase (EC 1.7.2.1), encoded by CAP2UW1_RS12415.
- 3 NADH + 5 H+ + Nitrite → 2 H2O + 3 NAD + NH3 in the cytosol. ammonium-hydroxide:NADP+ oxidoreductase (EC 1.6.6.-, 1.7.1.15, 1.7.1.4), encoded by CAP2UW1_RS01575 or (CAP2UW1_RS09370 and CAP2UW1_RS13805 and CAP2UW1_RS13830 and CAP2UW1_RS13835).
- 3 NADPH + 5 H+ + Nitrite → 2 H2O + 3 NADP + NH3 in the cytosol. Nitrite reductase (NAD(P)H) (EC 1.7.1.4), encoded by (CAP2UW1_RS09370 and CAP2UW1_RS13830) or CAP2UW1_RS01575 or CAP2UW1_RS13835.